volatile benzenoid biosynthesis I (ester formation)

Organism: Zea mays CML69
Source: MaizeGDB_E2P2_CML69 E2P2 pathway table (computationally predicted pathway/genome database)

Identifier: PWY-4203
Pathway class: Volatile Benzenoid Biosynthesis
Evidence in the reference record: author statement, experimental
References: PMID 15326281, 12732318, 9489012, 14617060, 12226525

Summary (from the reference record of this pathway):
General information: A broad variety of volatile ester compounds have been found to constitute components of complex cocktails in numerous plants emitted to serve in both reproductive and vegetative processes. More than 1.000 low-molecular-weight organic compounds have been identified to date [PMID 15326281], most of them components of floral scents. The flower volatiles function as pollinator attractants but may also be involved in defense mechanism, such as airborne signals to attract natural predators of herbivores [PMID 12732318], to directly repel herbivores or to activate defense-related genes in neighboring plants or healthy tissue in infected plants. Methylbenzoate, methylsalicylate, benzylbenzoate and benzylacetate are found and investigated in floral scents of Clarkia breweri and Arabidopsis thaliana. Together with cinnamoic esters, terpenoids, fatty acid derivatives, C5-branched compounds, and various nitrogen and sulfur containing compounds [PMID 15326281] benzenoid esters form the core of physiologically active volatiles in plants. Certain volatiles such as methylsalicylate and methyl jasmonate (jasmonic acid biosynthesis) are also thought to be involved in cell-to-cell signaling. Special information: The acetyl CoA:acetyl alcohol acetyltransferase (BEAT) catalyzes the formation of benzylacetate in Clarkia breweri which represents 20 to 40% of the total scent output of this plant. Two other major volatiles benzylbenzoate and methylsalicylate account for 5% each of the scent [PMID 9489012]. In Arabidopsis thaliana the emission of methylsalicylate and methylbenzoate has been observed as a response to biotic and abiotic stress. The enzyme(s) catalyzing those reactions SAMT (salicylic acid methyltransferase) and BAMT (benzoic acid methyltransferase) - together with the THeobromine synthase termed as SABATH family - represent a structural related group with no significant sequence similarity to other methyltransferases. The Arabidopsis thaliana gene AtBSMT1 and its ortholog in Arabidopsis lyrata (AlBSMT1) can use both substrates (salicylic acid, benzoic acid) but express different substrate affinities [PMID 14617060]. Benzoyl-coenzyme A (CoA):benzyl alcohol benzoyl transferase (BEBT) identified from Clarkia breweri catalyzes the formation of benzylbenzoate (a major volatile) with a broader substrate specificity towards other alcohols and acetyl CoAs. Interestingly, the most similar protein to BEBT found in Arabidopsis does not accept benzoyl CoA but catalyzes the formation of cis-3-hexen-1-yl acetate, another green-leaf volatile using acetyl CoA as substrate [PMID 12226525].

Steps:
1. benzyl alcohol + acetyl-CoA => benzyl acetate + coenzyme A (EC 2.3.1.224; RXN-6762)
   no enzyme is linked to this step in the database
2. benzyl alcohol + benzoyl-CoA => benzyl benzoate + coenzyme A (EC 2.3.1.196; RXN-6724)
   enzyme: benzyl alcohol O-benzoyltransferase, encoded by Zm00020ab025720, Zm00020ab026160, Zm00020ab026200, Zm00020ab044940, Zm00020ab089370, Zm00020ab113680, Zm00020ab168530, Zm00020ab178160, Zm00020ab230290, Zm00020ab385310, Zm00020ab392590, Zm00020ab392610
3. S-adenosyl-L-methionine + salicylate => methylsalicylate + S-adenosyl-L-homocysteine (EC 2.1.1.274; RXN-6723)
   enzyme: salicylate carboxymethyltransferase, encoded by Zm00020ab123620, Zm00020ab157160
4. S-adenosyl-L-methionine + benzoate => methyl benzoate + S-adenosyl-L-homocysteine (EC 2.1.1.273; RXN-6722)
   enzyme: benzoate O-methyltransferase, encoded by Zm00020ab234670, Zm00020ab234680

Genes (16): Zm00020ab025720, Zm00020ab026160, Zm00020ab026200, Zm00020ab044940, Zm00020ab089370, Zm00020ab113680, Zm00020ab168530, Zm00020ab178160, Zm00020ab230290, Zm00020ab385310, Zm00020ab392590, Zm00020ab392610, Zm00020ab123620, Zm00020ab157160, Zm00020ab234670, Zm00020ab234680
